Organism: Xylanimonas ulmi. Proteins placed by automatic annotation (unreviewed entries).

Other members. Genes: pafA (EV386_0836, A0A4Q7M2A4)

Pathway: protein pupylation (protein modification) in Xylanimonas ulmi.
